A KEGG organism pathway
Organism: Nocardioides sp. JS614 (Prokaryotes > Bacteria > Actinomycetota > Nocardioides)
Genes are placed on KEGG's reference pathway by orthology. The organism may not use every step.

[Reactions]
* Propanoyl-CoA <=> Propenoyl-CoA. Propanoyl-CoA + Oxygen <=> Propenoyl-CoA + Hydrogen peroxide (R12356, EC 1.3.3.6). Catalysed by acyl-CoA oxidase: Noca_0437.
* Propenoyl-CoA <=> 3-Hydroxypropionyl-CoA. 3-Hydroxypropionyl-CoA <=> Propenoyl-CoA + H2O (R03045, EC 4.2.1.17). Catalysed by enoyl-CoA hydratase: Noca_1813, Noca_1521; 3-hydroxyacyl-CoA dehydrogenase / enoyl-CoA hydratase / 3-hydroxybutyryl-CoA epimerase: Noca_4562.
* 3-Oxopropanoate => Acetyl-CoA. 3-Oxopropanoate + CoA + NAD+ <=> Acetyl-CoA + CO2 + NADH + H+ (R00705, EC 1.2.1.18, 1.2.1.27). Catalysed by malonate-semialdehyde dehydrogenase (acetylating) / methylmalonate-semialdehyde dehydrogenase: Noca_4626.
* 3-Oxopropanoate => Acetyl-CoA. 3-Oxopropanoate + CoA + NADP+ <=> Acetyl-CoA + CO2 + NADPH + H+ (R00706, EC 1.2.1.18). Catalysed by malonate-semialdehyde dehydrogenase (acetylating) / methylmalonate-semialdehyde dehydrogenase: Noca_4626.
* beta-Alanine <=> 3-Oxopropanoate. beta-Alanine + 2-Oxoglutarate <=> 3-Oxopropanoate + L-Glutamate (R00908, EC 2.6.1.19, 2.6.1.55). Catalysed by 4-aminobutyrate aminotransferase / (S)-3-amino-2-methylpropionate transaminase / 5-aminovalerate transaminase: Noca_0645, Noca_3205; taurine---2-oxoglutarate transaminase: Noca_4627.
* beta-Alanine => Pantothenate. ATP + (R)-Pantoate + beta-Alanine <=> AMP + Diphosphate + Pantothenate (R02473, EC 6.3.2.1). Catalysed by pantoate--beta-alanine ligase: Noca_0460.
* L-Aspartate => beta-Alanine. L-Aspartate <=> beta-Alanine + CO2 (R00489, EC 4.1.1.11). Catalysed by aspartate 1-decarboxylase: Noca_0461.
* 5,6-Dihydrouracil <=> 3-Ureidopropionate. 5,6-Dihydrouracil + H2O <=> 3-Ureidopropionate (R02269, EC 3.5.2.2). Catalysed by dihydropyrimidinase: Noca_1635.
* 3-Ureidopropionate <=> beta-Alanine. 3-Ureidopropionate + H2O <=> beta-Alanine + CO2 + Ammonia (R00905, EC 3.5.1.6). Catalysed by beta-ureidopropionase / N-carbamoyl-L-amino-acid hydrolase: Noca_4387.
* 3-Aminopropanal => beta-Alanine. 3-Aminopropanal + NAD+ + H2O <=> beta-Alanine + NADH + H+ (R00904, EC 1.2.1.3). Catalysed by aldehyde dehydrogenase (NAD+): Noca_3634, Noca_3529.
* 4-Aminobutyraldehyde => 4-Aminobutanoate. 4-Aminobutyraldehyde + NAD+ + H2O <=> 4-Aminobutanoate + NADH + H+ (R02549, EC 1.2.1.3). Catalysed by aldehyde dehydrogenase (NAD+): Noca_3634, Noca_3529.

[Compounds on the reference map, across all species]
Acetyl-CoA; L-Aspartate; Malonyl-CoA; beta-Alanine; Propanoyl-CoA; Uracil; L-Histidine; 3-Oxopropanoate; Spermidine; 4-Aminobutanoate; Malonate; Carnosine; 5,6-Dihydrouracil; 4-Aminobutyraldehyde; Spermine; Propynoate; Pantothenate; Propenoyl-CoA; 1,3-Diaminopropane; 3-Hydroxypropanoate; N-Acetyl-beta-alanine; beta-Alanyl-N(pi)-methyl-L-histidine; beta-Alanyl-CoA; 3-Ureidopropionate; D-4'-Phosphopantothenate; Quinolinate; beta-Alanyl-L-arginine; beta-Alanyl-L-lysine; 3-Aminopropanal; 3-Hydroxypropionyl-CoA; beta-Nitropropanoate; 3-Aminopropiononitrile

Name of this pathway: beta-Alanine metabolism - Nocardioides sp. JS614
KEGG pathway nca00410
Class: Metabolism > Metabolism of other amino acids

[Related pathways]
* Fatty acid biosynthesis; Pyrimidine metabolism; Alanine, aspartate and glutamate metabolism; Arginine and proline metabolism; Cyanoamino acid metabolism; Propanoate metabolism; Pantothenate and CoA biosynthesis
